One subsystem of EMBL GEMs Curvibacter lanceolatus ATCC 14669, a genome-scale metabolic model of Curvibacter lanceolatus ATCC 14669: 27 reactions and 11 genes.
The model file names no subsystems; reactions are grouped by the subsystem or pathway that their identifiers have in BiGG, VMH, KEGG or MetaCyc, so a group may be only a fragment of its pathway.

- 1,4-alpha-D-glucan [extracellular space] -> 1,4-alpha-D-glucan [periplasm]. 1,4-alpha-D-glucan transport via diffusion (extracellular to periplasm) irreversible (EC 2.4.1.161), encoded by WP_019576483.1.
- 2-Dehydro-D-gluconate [extracellular space] <-> 2-Dehydro-D-gluconate [periplasm]. Ketogluconate transport via diffusion  extracellular to periplasm, no gene assigned.
- 3,4-Dihydroxybenzoate [extracellular space] <-> 3,4-Dihydroxybenzoate [periplasm]. 3,4DHBZt2, encoded by WP_019574186.1.
- 3,4-Dihydroxy-trans-cinnamate [extracellular space] <-> 3,4-Dihydroxy-trans-cinnamate [periplasm]. DHCINM transport via diffusion  extracellular to periplasm, no gene assigned.
- 3-Methylbutanoic acid [extracellular space] <-> 3-Methylbutanoic acid [periplasm]. 3-methylbutanoic acid transport via diffusion (extracellular to periplasm), encoded by WP_031256081.1 or WP_031256513.1.
- 4-Hydroxybenzoate [extracellular space] <-> 4-Hydroxybenzoate [periplasm]. 4-Hydroxybenzoate transport (extracellular), encoded by WP_031256081.1 or WP_031256513.1.
- Arsenate [extracellular space] <-> Arsenate [periplasm]. Arsenate transporter (extracellular to periplasm), encoded by WP_031256081.1 or WP_031256513.1.
- Butanol [extracellular space] <-> Butanol [periplasm]. Butanol transport via diffusion (extracellular to periplasm), encoded by WP_031256081.1 or WP_031256513.1.
- Benzaldehyde [periplasm] <-> Benzaldehyde [extracellular space]. Benzaldehyde transport via diffusion (Extra-organism to periplasm), encoded by WP_031256081.1 or WP_031256513.1.
- Benzoate [extracellular space] <-> Benzoate [periplasm]. Benzoate transport via diffusion (extracellular to periplasm), encoded by WP_031256081.1 or WP_031256513.1.
- Choline sulfate [extracellular space] <-> Choline sulfate [periplasm]. CHOLS LPAREN ex RPAREN, encoded by WP_031256856.1.
- Coniferol [extracellular space] <-> Coniferol [periplasm]. Conyferyl alcohol transport via diffusion  extracellular to periplasm, no gene assigned.
- Coprogen [extracellular space] + H+ [periplasm] -> H+ [cytosol] + Coprogen [periplasm]. Coprogen transport via ton system (extracellular), no gene assigned.
- Fe-enterobactin [extracellular space] + H+ [periplasm] -> H+ [cytosol] + Fe-enterobactin [periplasm]. Fe-enterobactin transport via ton system (extracellular), no gene assigned.
- Guanine [extracellular space] <-> Guanine [periplasm]. Guanine transport via diffusion (extracellular to periplasm), encoded by WP_031256081.1 or WP_031256513.1.
- 4-Hydroxyphenylacetate [extracellular space] <-> 4-Hydroxyphenylacetate [periplasm]. 4-hydroxyphenylacetate transport via diffusion (extracellular to periplasm), encoded by WP_019575901.1.
- Isobutyrate [extracellular space] <-> Isobutyrate [periplasm]. Isobutyrate transport via diffusion (extracellular to periplasm), encoded by WP_031256081.1 or WP_031256513.1.
- L-Cysteate [extracellular space] <-> L-Cysteate [periplasm]. L-cysteate transport via ABC system  (extracellular to periplasm), encoded by WP_031256081.1 or WP_031256513.1.
- Maltose [extracellular space] -> Maltose [periplasm]. MaltoseMaltotriose transport via diffusion (extracellular to periplasm) irreversible, encoded by WP_019576483.1.
- Maltotriose [extracellular space] -> Maltotriose [periplasm]. Maltotriose transport via diffusion (extracellular to periplasm) irreversible, encoded by WP_019576483.1.
- Oxalate [extracellular space] <-> Oxalate [periplasm]. Oxalate:Formate antiporter (extracellular to periplasm), encoded by WP_031256081.1 or WP_031256513.1.
- Trans 4 Hydroxycinnamate [extracellular space] <-> Trans 4 Hydroxycinnamate [periplasm]. T4HCINNM transport via diffusion  extracellular to periplasm, no gene assigned.
- Toluene [extracellular space] <-> Toluene [periplasm]. Toluene  outer membrane porin transport, encoded by WP_031256081.1 or WP_031256513.1.
- Novobiocin [extracellular space] <-> Novobiocin [periplasm]. Novobiocin transport via diffusion (extracellular to periplasm), spontaneous (no gene).
- H+ [periplasm] + Novobiocin [periplasm] -> H+ [cytosol] + Novobiocin [extracellular space]. Novobiocin transport via TolC system, encoded by (WP_019572731.1 and WP_019572732.1 and WP_019576812.1) or (WP_019572731.1 and WP_019575678.1 and WP_019576812.1) or (WP_019572732.1 and WP_019576812.1 and WP_019577794.1).
- Rifampin [extracellular space] <-> Rifampin [periplasm]. Rifampin transport via diffusion (extracellular to periplasm), spontaneous (no gene).
- H+ [periplasm] + Rifampin [periplasm] -> H+ [cytosol] + Rifampin [extracellular space]. Rifampin transport via TolC system, encoded by (WP_019572731.1 and WP_019572732.1 and WP_019576812.1) or (WP_019572731.1 and WP_019575678.1 and WP_019576812.1) or (WP_019572732.1 and WP_019576812.1 and WP_019577794.1).

Subsystem: Transport, Outer Membrane